Organism: Thioflavicoccus mobilis 8321. Proteins placed by automatic annotation (unreviewed entries).

Sub-pathway: 5-aminolevulinate from L-glutamyl-tRNA(Glu)
Step 1 of 2: glutamyl-tRNA reductase (EC 1.2.1.70). Genes: hemA (Thimo_3131, L0H2J7)
  (S)-4-amino-5-oxopentanoate + tRNA(Glu) + NADP(+) = L-glutamyl-tRNA(Glu) + NADPH + H(+) [RHEA:12344]
Step 2 of 2: glutamate-1-semialdehyde 2,1-aminomutase (EC 5.4.3.8). Genes: hemL (Thimo_0069, L0GUA1)
  (S)-4-amino-5-oxopentanoate = 5-aminolevulinate [RHEA:14265]

Sub-pathway: coproporphyrinogen-III from 5-aminolevulinate
Step 1 of 4: porphobilinogen synthase (EC 4.2.1.24). Genes: Thimo_0133 (L0GQJ9)
  2 5-aminolevulinate = porphobilinogen + 2 H2O + H(+) [RHEA:24064]
Step 2 of 4: hydroxymethylbilane synthase (EC 2.5.1.61). Genes: hemC (Thimo_1359, L0GTS0)
  4 porphobilinogen + H2O = hydroxymethylbilane + 4 NH4(+) [RHEA:13185]
Step 3 of 4: uroporphyrinogen-III synthase (EC 4.2.1.75). Genes: Thimo_1360 (L0GXX3)
  hydroxymethylbilane = uroporphyrinogen III + H2O [RHEA:18965]
Step 4 of 4: uroporphyrinogen decarboxylase (EC 4.1.1.37). Genes: hemE (Thimo_3618, L0H3V7)
  uroporphyrinogen III + 4 H(+) = coproporphyrinogen III + 4 CO2 [RHEA:19865]

Sub-pathway: protoporphyrinogen-IX from coproporphyrinogen-III (AdoMet route)
Step 1 of 1: coproporphyrinogen dehydrogenase (EC 1.3.98.3). Genes: Thimo_0426 (L0GTZ6), Thimo_2790 (L0H0C4)
  coproporphyrinogen III + 2 S-adenosyl-L-methionine = protoporphyrinogen IX + 2 5'-deoxyadenosine + 2 L-methionine + 2 CO2 [RHEA:15425]

Sub-pathway: protoporphyrinogen-IX from coproporphyrinogen-III (O2 route)
Step 1 of 1: coproporphyrinogen oxidase (EC 1.3.3.3). Genes: hemF (Thimo_0836, L0GV18)
  coproporphyrinogen III + O2 + 2 H(+) = protoporphyrinogen IX + 2 CO2 + 2 H2O [RHEA:18257]

Pathway: protoporphyrin-IX biosynthesis (porphyrin-containing compound metabolism) in Thioflavicoccus mobilis 8321.
